UMP biosynthesis via salvage pathway in Algicella marina

Class: Pyrimidine metabolism. Proteins placed by automatic annotation (unreviewed entries).

Sub-pathway: UMP from uracil
Step 1 of 1: uracil phosphoribosyltransferase (EC 2.4.2.9). Genes: upp (GO499_01845, A0A6P1STK5)
  UMP + diphosphate = 5-phospho-alpha-D-ribose 1-diphosphate + uracil [RHEA:13017]
